One subsystem of EMBL GEMs Rhodococcus yunnanensis NBRC 103083, a genome-scale metabolic model of Rhodococcus yunnanensis NBRC 103083: 6 reactions and 4 genes.
The model file names no subsystems; reactions are grouped by the subsystem or pathway that their identifiers have in BiGG, VMH, KEGG or MetaCyc, so a group may be only a fragment of its pathway.

1. FMNH2 dependent monooxygenase
   Reduced FMN + O2 + Taurine -> Aminoacetaldehyde + FMN + H+ + H2O + Sulfite  (cytosol)
   Genes: WP_072803885.1

2. Aminoacetaldehyde oxidation
   Aminoacetaldehyde + H2O + Nicotinamide adenine dinucleotide -> Glycine + 2 H+ + Nicotinamide adenine dinucleotide - reduced  (cytosol)
   Genes: WP_072803364.1

3. Thiosulfate Reductase, EC 2.8.1.3
   2 Reduced glutathione + Thiosulfate <-> Oxidized glutathione + Hydrogen sulfide + Sulfite  (cytosol)

4. MSHAMID
   H2O + Bimane conjugated mycothiol (mtb) -> 1D-myo-inositol 2-deoxy-D-glucopyranoside + Acetyl-cystine-bimane  (cytosol)
   Genes: WP_072805660.1

5. Mycothiol synthase
   Acetyl-CoA + Cys-1D-myo-inositol 2-deoxy-D-glucopyranoside -> Coenzyme A + Mycothiol (reduced)  (cytosol)
   Genes: WP_072806802.1

6. Metanesulfonate reductase  NADPH2, EC 1.8.2.2
   3 H2O + 3 Nicotinamide adenine dinucleotide phosphate + Methanethiol <-> 4 H+ + Methanesulfonate + 3 Nicotinamide adenine dinucleotide phosphate - reduced  (cytosol)

Subsystem: Sulfur metabolism